One subsystem of Path2Models BMID000000142377, a genome-scale metabolic model of Encephalitozoon intestinalis (strain ATCC 50506): 2 reactions and 2 genes.
The model assigns no subsystems; reactions are grouped by the KEGG pathway of their KEGG reaction, so a group may be only a fragment of its pathway. Arrows are two-way because the pipeline did not curate directions.

reaction | equation | compartment | EC | gene rule | PMID
5,10-Methylenetetrahydrofolate:glycine hydroxymethyltransferase | (6R)-5,10-methylenetetrahydrofolate + H2O + glycine ⇌ L-serine + (6S)-5,6,7,8-tetrahydrofolate | intracellular | 2.1.2.1 | Eint_010060 or Eint_011360 | -
L-Serine:glyoxylate aminotransferase | L-serine + glyoxylate ⇌ glycine + 3-hydroxypyruvate | intracellular | 2.6.1.45 | Eint_010060 or Eint_011360 | -

Subsystem: Glyoxylate and dicarboxylate metabolism